Organism: Oryza glaberrima

Inferred computationally, by protein orthology, from the curated rice pathway; names of forms and residue numbers follow that pathway's proteins.

Steps:

Step 1: Cellulose synthase (UDP-forming)
Inputs: UDP-Glc [cytosol] + (1,4-beta-D-glucan) [plant-type cell wall]
Outputs: UDP [cytosol] + (1,4-beta-D-glucan) [plant-type cell wall]
Catalyst: cellulose synthase [plasma membrane], cellulose synthase (UDP-forming) activity (EC 2.4.1.12)
Where:
  UDP-Glc = UDP-alpha-D-glucose(2-)
  cellulose synthase = any of ORGLA05G0045200, LOC127782613, LOC127752538, LOC127776572, LOC127773580, LOC127785259, ORGLA12G0135100, LOC127778402, LOC127766211, LOC127753102

Genes (10): LOC127752538, LOC127753102, LOC127766211, LOC127773580, LOC127776572, LOC127778402, LOC127782613, LOC127785259, ORGLA05G0045200, ORGLA12G0135100

Name of the pathway: Cellulose biosynthesis
Plant Reactome R-OGL-1119314; GO: cellulose biosynthetic process (GO:0030244)

Part of: Carbohydrate metabolism